MapMan bin: Protein translocation > mitochondrion > outer mitochondrion membrane TOM translocation system > component Tom6
Species: Solanum lycopersicum
Database: MapMan bin assignment (PLAZA 5.0)
Identifier: 23.2.1.2
Parent bin: Protein translocation > mitochondrion > outer mitochondrion membrane TOM translocation system

Genes assigned to this bin (1):
- LOC101260483 (mitochondrial import receptor subunit TOM6 homolog)
